Monobactam biosynthesis - Falsirhodobacter algicola
KEGG pathway fap00261
Organism: Falsirhodobacter algicola (Prokaryotes > Bacteria > Alphaproteobacteria > Falsirhodobacter)
Projected from a reference pathway through KEGG orthologs, so not all of it need apply to this organism.
Only part of this genome's gene assignments is listed here.
Class: Metabolism > Biosynthesis of other secondary metabolites

Reactions
- L-Aspartate => 4-Phospho-L-aspartate. ATP + L-Aspartate <=> ADP + 4-Phospho-L-aspartate (R00480, EC 2.7.2.4). Catalysed by aspartate kinase: GR316_00505.
- Sulfate => Adenylyl sulfate. ATP + Sulfate <=> Diphosphate + Adenylyl sulfate (R00529, EC 2.7.7.4). Catalysed by bifunctional enzyme CysN/CysC: cysN (GR316_07350); sulfate adenylyltransferase subunit 2: cysD (GR316_07355).
- Pyruvate + L-Aspartate 4-semialdehyde => (2S,4S)-4-Hydroxy-2,3,4,5-tetrahydrodipicolinate. L-Aspartate 4-semialdehyde + Pyruvate <=> (2S,4S)-4-Hydroxy-2,3,4,5-tetrahydrodipicolinate + H2O (R10147, EC 4.3.3.7). Catalysed by 4-hydroxy-tetrahydrodipicolinate synthase: GR316_09625.
- (2S,4S)-4-Hydroxy-2,3,4,5-tetrahydrodipicolinate => 2,3,4,5-Tetrahydrodipicolinate. 2,3,4,5-Tetrahydrodipicolinate + NAD+ + H2O <=> (2S,4S)-4-Hydroxy-2,3,4,5-tetrahydrodipicolinate + NADH + H+ (R04198, EC 1.17.1.8). Catalysed by 4-hydroxy-tetrahydrodipicolinate reductase: GR316_06795.
- (2S,4S)-4-Hydroxy-2,3,4,5-tetrahydrodipicolinate => 2,3,4,5-Tetrahydrodipicolinate. 2,3,4,5-Tetrahydrodipicolinate + NADP+ + H2O <=> (2S,4S)-4-Hydroxy-2,3,4,5-tetrahydrodipicolinate + NADPH + H+ (R04199, EC 1.17.1.8). Catalysed by 4-hydroxy-tetrahydrodipicolinate reductase: GR316_06795.

Other genes on the map
- GR316_06655: aspartate-semialdehyde dehydrogenase [K00133; EC 1.2.1.11]
